One subsystem of 13616 (GEMsforTrophicLevels), a genome-scale metabolic model of Monodelphis domestica: 11 reactions and 20 genes.

1. Globotriaosylceramide 3-Beta-N-Acetylgalactosaminyltransferase, EC 2.4.1.79
   globotriaosylceramide + UDP-N-acetyl-D-galactosamine → globoside + H+ + UDP  (lysosome)
   Genes: B3GALNT1

2. HMR_0801, EC 2.4.1.228
   LacCer pool + UDP-galactose → globotriaosylceramide + H+ + UDP  (cytosol)
   Genes: ENSMODG00000006886

3. Alpha-Galactosidase, EC 3.2.1.22
   globotriaosylceramide + H2O → galactose + LacCer pool  (cytosol)
   Genes: GLA

4. Globotriaosylceramide 3-Beta-N-Acetylgalactosaminyltransferase, EC 2.4.1.79
   globotriaosylceramide + UDP-N-acetyl-D-galactosamine → globoside + H+ + UDP  (cytosol)
   Genes: B3GALNT1

5. Beta-N-Acetylhexosaminidase, EC 3.2.1.52
   globoside + H2O → globotriaosylceramide + N-acetylgalactosamine  (cytosol)
   Genes: HEXA or HEXB or HEXD

6. HMR 0809, EC 2.4.1.-
   globoside + UDP-galactose → galactosylgloboside + H+ + UDP  (cytosol)
   Genes: B3GALT5

7. Beta-Galactoside Alpha-2, 3-Sialyltransferase, EC 2.4.99.4
   CMP-N-acetylneuraminate + galactosylgloboside → CMP + monosialylgalactosylgloboside  (cytosol)
   Genes: ST3GAL1 or ST3GAL4 or ST3GAL2

8. Alpha-N-Acetylneuraminate Alpha-2, 8-Sialyltransferase, EC 2.4.99.8
   monosialylgalactosylgloboside + UDP-N-acetyl-D-galactosamine → H+ + UDP + V3(NeuAc)2-Gb5Cer  (cytosol)
   Genes: ST8SIA1

9. HMR_0813, EC 2.4.1.69
   galactosylgloboside + GDP-L-fucose → GDP + globo-H + H+  (cytosol)
   Genes: LOC100018242 or ENSMODG00000004363 or ENSMODG00000006773 or LOC100009916 or LOC100009874 or ENSMODG00000049205 or LOC100010422

10. Globoside Alpha-N-Acetylgalactosaminyltransferase, EC 2.4.1.88
   globoside + UDP-N-acetyl-D-galactosamine → H+ + IV3GalNAca-Gb4Cer + UDP  (cytosol)
   Genes: GBGT1

11. Alpha-N-Acetylgalactosaminidase, EC 3.2.1.49
   H2O + IV3GalNAca-Gb4Cer → globoside + N-acetylgalactosamine  (cytosol)
   Genes: NAGA

Genes: ENSMODG00000006886, GLA, B3GALNT1, HEXA, HEXB, HEXD, B3GALT5, GBGT1, NAGA, ST3GAL1, ST3GAL4, ST3GAL2, LOC100018242, ENSMODG00000004363, ENSMODG00000006773, LOC100009916, LOC100009874, ENSMODG00000049205, LOC100010422, ST8SIA1

Subsystem: Glycosphingolipid biosynthesis-globo series